Organism: Mus musculus (translated from human by orthology)

Regulation collected from pathway and interaction resources:
1. Ar (Androgen receptor) regulates transcription of [this gene product] [HTRIdb; PMID 20610535]
2. E2f4 (Transcription factor E2F4) regulates transcription of [this gene product] [HTRIdb; PMID 17531812]
3. Foxp3 (Forkhead box protein P3) regulates transcription of [this gene product] [HTRIdb; PMID 20554955]
4. Tp73 (Tumor protein p73) regulates transcription of [this gene product] [HTRIdb; PMID 21245298]
5. Binding partners, no direction known: Ppfia1 [HPRD, SPIKE; PMID 9624153, 16713569]; S100a4 [BioGRID, HPRD; PMID 11836260]; Sfn [IntAct, SPIKE; PMID 15778465, 36931259]; Ywhab [HINT, IntAct, SPIKE; PMID 17353931, 24255178, 33961781, 35271311, 36931259, 17145710]; Ywhae [HINT, IntAct; PMID 35271311, 36931259]; Ywhag [DOMINO, HINT, HPRD, IntAct, SPIKE; PMID 15324660, 17353931, 33961781, 35271311, 36931259, 17145710]; Ywhaq [HINT, IntAct, SPIKE; PMID 15161933, 17353931, 33961781, 35271311, 36931259, 17145710]; Ywhaz [HINT, IntAct, SPIKE; PMID 15161933, 35271311, 36931259]

Target: Ppfibp1
Identifier: Q8C8U0
Protein name: Liprin-beta-1